Organism: Sinorhizobium americanum. Proteins placed by automatic annotation (unreviewed entries).

Member: UDP-glucose 4-epimerase (EC 5.1.3.2). Genes: galE (SAMCFNEI73_Ch0548, A0A1L3LIH0), exoB (SAMCFNEI73_pC1249, A0A1L3LXX3)
  UDP-alpha-D-glucose = UDP-alpha-D-galactose [RHEA:22168]

Pathway: galactose metabolism (carbohydrate metabolism) in Sinorhizobium americanum.
